# Solute transport > carrier-mediated transport > DMT superfamily > NST-TPT group > nucleotide sugar transporter (UTR1/5)

Organism: Brassica oleracea
Source: MapMan bin assignment (PLAZA 5.0)

Genes assigned to this bin (10):
- BolC1t01700H
- BolC2t07323H
- BolC2t11183H
- BolC3t13794H
- BolC5t29969H
- BolC7t45727H
- BolC8t49181H
- BolC8t52131H
- BolC9t56267H
- BolC9t58089H

Identifier: 24.2.1.1.5
Parent bin: Solute transport > carrier-mediated transport > DMT superfamily > NST-TPT group
